Carbohydrate-active enzymes of one genome, by CAZy family (locus or protein name [GenBank protein]).
Glycoside Hydrolases (GH) in 17 proteins; GlycosylTransferases (GT) in 21 proteins; Polysaccharide Lyases (PL) in 1 proteins; Carbohydrate Esterases (CE) in 1 proteins; Carbohydrate-Binding Modules (CBM) in 3 proteins

GH3 (2): TUM19329_14900 [BCA95129.1]; TUM19329_14720 [BCA95111.1]
GH5 (1): TUM19329_30900 [BCA96729.1]
GH8 (1): TUM19329_30360 (BcsZ) [BCA96675.1]
GH15 (1): TUM19329_04720 (LegY) [BCA94111.1]
GH18 (1): TUM19329_11820 (fragment) [BCA94821.1]
GH23 (1): TUM19329_28210 [BCA96460.1]
GH23+CBM50+CBM50+CBM50 (1): TUM19329_16100 [BCA95249.1]
GH37 (1): TUM19329_23690 [BCA96008.1]
GH73 (1): TUM19329_15090 (FlgJ) [BCA95148.1]
GH102 (3): TUM19329_26350 [BCA96274.1]; TUM19329_31190 (MltA) [BCA96758.1]; TUM19329_26550 [BCA96294.1]
GH103 (2): TUM19329_34410 [BCA97080.1]; TUM19329_25830 [BCA96222.1]
GHnc (2): TUM19329_17140 [BCA95353.1]; TUM19329_20550 [BCA95694.1]
GT2 (6): TUM19329_13430 (PimF) [BCA94982.1]; TUM19329_12900 (WbyL) [BCA94929.1]; TUM19329_13950 [BCA95034.1]; TUM19329_29980 [BCA96637.1]; TUM19329_34730 [BCA97112.1]; TUM19329_30330 (BcsA) [BCA96672.1]
GT4 (4): TUM19329_24200 (fragment) [BCA96059.1]; TUM19329_24140 (fragment) [BCA96053.1]; TUM19329_29640 [BCA96603.1]; TUM19329_29650 [BCA96604.1]
GT9 (1): TUM19329_31670 [BCA96806.1]
GT19 (2): TUM19329_16770 (Lpxb1) [BCA95316.1]; TUM19329_29600 (Lpxb2) [BCA96599.1]
GT28 (1): TUM19329_13680 (MurG) [BCA95007.1]
GT30 (1): TUM19329_07710 (KdtA) [BCA94410.1]
GT51 (2): TUM19329_18170 [BCA95456.1]; TUM19329_22800 (PonA) [BCA95919.1]
GT88 (1): TUM19329_07730 (fragment) [BCA94412.1]
GT119 (2): TUM19329_06110 (FtsW) [BCA94250.1]; TUM19329_16800 (RodA) [BCA95319.1]
GT121 (1): TUM19329_13960 [BCA95035.1]
PLnc+CBM108 (1): TUM19329_11000 [BCA94739.1]
CE11 (1): TUM19329_06180 (LpxC) [BCA94257.1]
CBM50 (1): TUM19329_31710 (AmiB) [BCA96810.1]

This is Legionella antarctica TUM19329.